glutathione biosynthesis

Organism: Zea mays B73
Source: MaizeGDB_E2P2_B73 E2P2 pathway table (computationally predicted pathway/genome database)

Reactions in order:
1. L-glutamate + L-cysteine + ATP => γ-L-glutamyl-L-cysteine + ADP + phosphate + H+ (EC 6.3.2.2; GLUTCYSLIG-RXN)
   enzyme: glutamate--cysteine ligase, encoded by Zm00001eb235710, Zm00001eb264980, Zm00001eb354890
2. glycine + γ-L-glutamyl-L-cysteine + ATP => glutathione + ADP + phosphate + H+ (EC 6.3.2.3; GLUTATHIONE-SYN-RXN)
   enzyme: glutathione synthase, encoded by Zm00001eb115470, Zm00001eb115490, Zm00001eb126550, Zm00001eb137820, Zm00001eb275300

Genes (8): Zm00001eb235710, Zm00001eb264980, Zm00001eb354890, Zm00001eb115470, Zm00001eb115490, Zm00001eb126550, Zm00001eb137820, Zm00001eb275300

Identifier: GLUTATHIONESYN-PWY
Pathway class: Reductant Biosynthesis
Part of: γ-glutamyl cycle
Evidence in the reference record: experimental

Summary (from the reference record of this pathway):
General background: The tripeptide thiol glutathione (GSH; L-γ-glutamyl-L-cysteinylglycine) is ubiquitous in the vast majority of organisms. It is considered the most abundant low-molecular weight plant thiol reaching concentrations up to 2-3 mM in the cytoplasm [PMID 11489184]. In plants glutathione is linked to many processes, particularly to such involved in protection against a variety of environmental stresses [PMID 1530873]. Glutathione is an antioxidant that counteracts reactive oxygen species thus reducing oxidative stress. It is recognized as a major player in detoxifying xenobiotics [PMID 16665956] by forming less reactive or storage conjugates catalyzed by GHS S-transferases [PMID 15012285]. Glutathione has also been reported to detoxify air pollutants such as ozone and sulfur dioxide [PMID 16668420]. GHS is discussed as important storage form of reduced sulfur regulating inter-organ sulfur allocation and its biosynthesis seems to be coupled with the sulfate assimilation pathway (see sulfate reduction II (assimilatory)) [PMID 12481075]. Moreover, glutathione appears to act as signaling compound and its homeostasis is crucial for various pathways involved in cellular defense and sulfur metabolism [PMID 11997376]. Another main function of glutathione is to dispose supra-optimal concentrations of heavy metals such as cadmium that might affect enzyme functions and metabolic networks in plants. As a precursor for phytochelatin, the principal metal-binding agent in plants, glutathione is considered a vital component for the detoxification of heavy metals [PMID 16594069] [PMID 11402187]. About the pathway: The biosynthesis of glutathione is universally catalyzed in all organisms by two enzymes, glutamate-cysteine ligase [PMID 7937837] [PMID 15180996] regarded as the rate-limiting step of the pathway [PMID 1112810] and glutathione synthetase [PMID 8612643] [PMID 8914526] [PMID 15302873]. Those two steps comprise the conversion of L- glutamate, L-cysteine, glycine and 2 ATP to glutathione. The regulation of the plant enzymes is unlike those reported from other eucaryotes. For the glutamate-cysteine ligase a conformational change has been observed as means to modify enzyme activities in response to redox conditions. That differs from mammalian enzymes that regulate activity through a regulatory subunit of the enzyme [PMID 15180996].
